Pathway: DNA replication - Francisella orientalis Toba 04
KEGG pathway fna03030
Organism: Francisella orientalis Toba 04 (Prokaryotes > Bacteria > other Gammaproteobacteria > Francisella)
Projected from a reference pathway through KEGG orthologs, so not all of it need apply to this organism.
Class: Genetic Information Processing > Replication and repair

[Genes]
  OOM_1030: DNA-directed DNA polymerase [K02342; EC 2.7.7.7]
  OOM_1061: DNA-directed DNA polymerase [K02337; EC 2.7.7.7]
  OOM_0146: DNA-directed DNA polymerase [K02343; EC 2.7.7.7]
  OOM_1129: DNA polymerase III, delta prime subunit [K02341; EC 2.7.7.7]
  OOM_0154: DNA polymerase III, delta subunit [K02340; EC 2.7.7.7]
  OOM_0187: DNA polymerase III (chi subunit) protein [K02339; EC 2.7.7.7]
  OOM_0002: DNA-directed DNA polymerase [K02338; EC 2.7.7.7]
  OOM_0982: replicative DNA helicase [K02314; EC 5.6.2.3]
  OOM_0967: DNA primase [K02316; EC 2.7.7.101]
  OOM_0102: single-strand DNA binding protein [K03111]
  OOM_1312: ribonuclease H [K03469; EC 3.1.26.4]
  OOM_0604: DNA polymerase I [K02335; EC 2.7.7.7]
  OOM_0904: DNA ligase (NAD(+)) [K01972; EC 6.5.1.2]
